A KEGG organism pathway
Organism: Roseitalea porphyridii (Prokaryotes > Bacteria > Alphaproteobacteria > Roseitalea)
The steps and any description are KEGG's general ones. This genome's genes are matched to them by orthology.

Reaction sequence 1 (genes listed for only part of it):
1. Geranylgeranyl diphosphate => Prephytoene diphosphate. 2 Geranylgeranyl diphosphate <=> Diphosphate + Prephytoene diphosphate (R02065, EC 2.5.1.32). Catalysed by 15-cis-phytoene synthase: E0E05_08565, E0E05_11760.
2. Prephytoene diphosphate => 15-cis-Phytoene. Prephytoene diphosphate <=> Diphosphate + 15-cis-Phytoene (R04218, EC 2.5.1.32). Catalysed by 15-cis-phytoene synthase: E0E05_08565, E0E05_11760.
3. 15-cis-Phytoene => 15,9'-dicis-Phytofluene. Reaction R09653. No gene is listed for this step.
4. 15,9'-dicis-Phytofluene => 9,15,9'-tricis-zeta-Carotene. Reaction R09654. No gene is listed for this step.
5. 9,15,9'-tricis-zeta-Carotene => 9,9'-dicis-zeta-Carotene. Reaction R09655. No gene is listed for this step.
6. 9,9'-dicis-zeta-Carotene => 7,9,9'-tricis-Neurosporene. Reaction R09656. No gene is listed for this step.
7. 7,9,9'-tricis-Neurosporene => 7,9,7',9'-tetracis-Lycopene. Reaction R09658. No gene is listed for this step.
8. 7,9,7',9'-tetracis-Lycopene => Lycopene. Reaction R07512. No gene is listed for this step.
9. From the product of step 2: 15-cis-Phytoene => all-trans-Phytofluene. 15-cis-Phytoene + Acceptor <=> all-trans-Phytofluene + Reduced acceptor (R09692, EC 1.3.99.28, 1.3.99.29, 1.3.99.31). Catalysed by phytoene desaturase: crtI (E0E05_11755).
10. all-trans-Phytofluene => all-trans-zeta-Carotene. all-trans-Phytofluene + Acceptor <=> all-trans-zeta-Carotene + Reduced acceptor (R04787, EC 1.3.99.28, 1.3.99.29, 1.3.99.31). Catalysed by phytoene desaturase: crtI.
11. all-trans-zeta-Carotene => all-trans-Neurosporene. all-trans-zeta-Carotene + Reduced acceptor + Oxygen <=> all-trans-Neurosporene + 2 H2O + Acceptor (R04798, EC 1.3.99.26, 1.3.99.28, 1.3.99.31). Catalysed by phytoene desaturase: crtI.
12. all-trans-Neurosporene => Lycopene. all-trans-Neurosporene + Reduced acceptor + Oxygen <=> Lycopene + Acceptor + 2 H2O (R04800, EC 1.3.99.26, 1.3.99.31). Catalysed by phytoene desaturase: crtI.

Reaction sequence 2:
1. Lycopene => 1-Hydroxy-1,2-dihydrolycopene. Lycopene + H2O <=> 1-Hydroxy-1,2-dihydrolycopene (R07519, EC 4.2.1.131). Catalysed by carotenoid 1,2-hydratase: E0E05_11765.
2. 1-Hydroxy-1,2-dihydrolycopene => 3,4-Dehydrorhodopin. 1-Hydroxy-1,2-dihydrolycopene + Acceptor <=> 3,4-Dehydrorhodopin + Reduced acceptor (R07520, EC 1.3.99.27). Catalysed by 1-hydroxycarotenoid 3,4-desaturase: crtI (E0E05_11770).
3. 3,4-Dehydrorhodopin => Anhydrorhodovibrin. 3,4-Dehydrorhodopin + S-Adenosyl-L-methionine <=> Anhydrorhodovibrin + S-Adenosyl-L-homocysteine (R07521, EC 2.1.1.210). Catalysed by demethylspheroidene O-methyltransferase: E0E05_11780.
4. Anhydrorhodovibrin => Rhodovibrin. Anhydrorhodovibrin + H2O <=> Rhodovibrin (R07522, EC 4.2.1.131). Catalysed by carotenoid 1,2-hydratase: E0E05_11765.
5. Rhodovibrin <=> Hydroxyspirilloxanthin (R07523, EC 1.3.99.27). Catalysed by 1-hydroxycarotenoid 3,4-desaturase: crtI.
6. Hydroxyspirilloxanthin => Spirilloxanthin. Hydroxyspirilloxanthin + S-Adenosyl-L-methionine <=> Spirilloxanthin + S-Adenosyl-L-homocysteine (R07524, EC 2.1.1.210). Catalysed by demethylspheroidene O-methyltransferase: E0E05_11780.

Further reactions:
* gamma-Carotene => 1'-Hydroxy-gamma-carotene. gamma-Carotene + H2O <=> 1'-Hydroxy-gamma-carotene (R07516, EC 4.2.1.131). Catalysed by carotenoid 1,2-hydratase: E0E05_11765.
* 1'-Hydroxy-1',2'-dihydro-beta,psi-caroten-4'-one => Thiothece-474. 1'-Hydroxy-1',2'-dihydro-beta,psi-caroten-4'-one + S-Adenosyl-L-methionine <=> Thiothece-474 + S-Adenosyl-L-homocysteine (R12753, EC 2.1.1.210). Catalysed by demethylspheroidene O-methyltransferase: E0E05_11780.
* Prephytoene diphosphate => 15-cis-Phytoene. Prephytoene diphosphate <=> all-trans-Phytoene + Diphosphate (R07270, EC 2.5.1.32). Catalysed by 15-cis-phytoene synthase: E0E05_08565, E0E05_11760.
* all-trans-Neurosporene => Chloroxanthin. all-trans-Neurosporene + H2O <=> Chloroxanthin (R07532, EC 4.2.1.131). Catalysed by carotenoid 1,2-hydratase: E0E05_11765.
* Chloroxanthin => 3,4-Dihydrospheroidene. Chloroxanthin + S-Adenosyl-L-methionine <=> 3,4-Dihydrospheroidene + S-Adenosyl-L-homocysteine (R07533, EC 2.1.1.210). Catalysed by demethylspheroidene O-methyltransferase: E0E05_11780.
* Chloroxanthin <=> Demethylspheroidene (R07534, EC 1.3.99.27). Catalysed by 1-hydroxycarotenoid 3,4-desaturase: crtI.
* Demethylspheroidene => Spheroidene. Demethylspheroidene + S-Adenosyl-L-methionine <=> Spheroidene + S-Adenosyl-L-homocysteine (R07535, EC 2.1.1.210). Catalysed by demethylspheroidene O-methyltransferase: E0E05_11780.
* Spheroidene => Hydroxyspheroidene. Spheroidene + H2O <=> Hydroxyspheroidene (R07536, EC 4.2.1.131). Catalysed by carotenoid 1,2-hydratase: E0E05_11765.
* Spheroidenone => Hydroxyspheroidenone. Spheroidenone + H2O <=> Hydroxyspheroidenone (R07539, EC 4.2.1.131). Catalysed by carotenoid 1,2-hydratase: E0E05_11765.
* 1-Hydroxy-1,2-dihydrolycopene => 3,4-Dihydroanhydrorhodovibrin. 1-Hydroxy-1,2-dihydrolycopene + S-Adenosyl-L-methionine <=> 3,4-Dihydroanhydrorhodovibrin + S-Adenosyl-L-homocysteine (R07527, EC 2.1.1.210). Catalysed by demethylspheroidene O-methyltransferase: E0E05_11780.
* 3,4-Dihydroanhydrorhodovibrin => 3',4'-Dihydrorhodovibrin. 3,4-Dihydroanhydrorhodovibrin + H2O <=> 3',4'-Dihydrorhodovibrin (R07528, EC 4.2.1.131). Catalysed by carotenoid 1,2-hydratase: E0E05_11765.
* 3',4'-Dihydrorhodovibrin => 3,4,3',4'-Tetrahydrospirilloxanthin. 3',4'-Dihydrorhodovibrin + S-Adenosyl-L-methionine <=> 3,4,3',4'-Tetrahydrospirilloxanthin + S-Adenosyl-L-homocysteine (R07529, EC 2.1.1.210). Catalysed by demethylspheroidene O-methyltransferase: E0E05_11780.
* Chlorobactene => Hydroxychlorobactene. Chlorobactene + H2O <=> Hydroxychlorobactene (R07543, EC 4.2.1.131). Catalysed by carotenoid 1,2-hydratase: E0E05_11765.
* 1'-Hydroxy-gamma-carotene <=> 1'-Hydroxytorulene (R07517, EC 1.14.99.-). Catalysed by 1-hydroxycarotenoid 3,4-desaturase: crtI.

This pathway is Carotenoid biosynthesis - Roseitalea porphyridii.
KEGG pathway rpod00906
Class: Metabolism > Metabolism of terpenoids and polyketides

Modules complete in this genome:
* Lycopene biosynthesis, geranylgeranyl-PP => lycopene (M00097)
* Spirilloxanthin biosynthesis, bacteria, lycopene => spirilloxanthin (M01039)
